L-arginine biosynthesis in Marinithermus hydrothermalis DSM 14884

Class: Amino-acid biosynthesis. Proteins placed by automatic annotation (unreviewed entries).

Sub-pathway: N(2)-acetyl-L-ornithine from L-glutamate
Step 1 of 4: amino-acid N-acetyltransferase (EC 2.3.1.1); glutamate N-acetyltransferase (EC 2.3.1.35). Genes: argJ (Marky_1755, F2NPI9)
  L-glutamate + acetyl-CoA = N-acetyl-L-glutamate + CoA + H(+) [RHEA:24292]
  N(2)-acetyl-L-ornithine + L-glutamate = N-acetyl-L-glutamate + L-ornithine [RHEA:15349]
Step 2 of 4: acetylglutamate kinase (EC 2.7.2.8). Genes: argB (Marky_0535, F2NNR3)
  N-acetyl-L-glutamate + ATP = N-acetyl-L-glutamyl 5-phosphate + ADP [RHEA:14629]
Step 3 of 4: N-acetyl-gamma-glutamyl-phosphate reductase (EC 1.2.1.38). Genes: argC (Marky_1756, F2NPJ0)
  N-acetyl-L-glutamate 5-semialdehyde + phosphate + NADP(+) = N-acetyl-L-glutamyl 5-phosphate + NADPH + H(+) [RHEA:21588]
Step 4 of 4: acetylornithine transaminase (EC 2.6.1.11). Genes: argD (Marky_1162, F2NPA1)
  N(2)-acetyl-L-ornithine + 2-oxoglutarate = N-acetyl-L-glutamate 5-semialdehyde + L-glutamate [RHEA:18049]

Sub-pathway: carbamoyl phosphate from bicarbonate
Step 1 of 1: carbamoyl-phosphate synthase (glutamine-hydrolyzing) (EC 6.3.5.5). Genes: carA (Marky_0779, F2NM59)
  hydrogencarbonate + L-glutamine + 2 ATP + H2O = carbamoyl phosphate + L-glutamate + 2 ADP + phosphate + 2 H(+) [RHEA:18633]
  L-glutamine + H2O = L-glutamate + NH4(+) [RHEA:15889]
Step 1 of 1: carbamoyl-phosphate synthase (glutamine-hydrolyzing) (EC 6.3.5.5); carbamoyl-phosphate synthase (ammonia) (EC 6.3.4.16). Genes: carB (Marky_1512, F2NPG6)
  hydrogencarbonate + L-glutamine + 2 ATP + H2O = carbamoyl phosphate + L-glutamate + 2 ADP + phosphate + 2 H(+) [RHEA:18633]
  hydrogencarbonate + NH4(+) + 2 ATP = carbamoyl phosphate + 2 ADP + phosphate + 2 H(+) [RHEA:18029]

Sub-pathway: L-arginine from L-ornithine and carbamoyl phosphate
Step 2 of 3: argininosuccinate synthase (EC 6.3.4.5). Genes: argG (Marky_0776, F2NM56)
  L-citrulline + L-aspartate + ATP = 2-(N(omega)-L-arginino)succinate + AMP + diphosphate + H(+) [RHEA:10932]
Step 3 of 3: argininosuccinate lyase (EC 4.3.2.1). Genes: argH (Marky_0777, F2NM57)
  2-(N(omega)-L-arginino)succinate = fumarate + L-arginine [RHEA:24020]

Not placed at a step:
Other members. Genes: argR (Marky_1621, F2NKA7)
